Sulfate assimilation in Cyclopterus lumpus

Class: Sulfur metabolism. Proteins placed by automatic annotation (unreviewed entries).

Other members. Genes: ENSCLMG00005011263.1 (A0A8C2ZA38), LOC117743897 (A0A8C2ZEF5)
